EMBL GEMs Bacillus subterraneus MITOT1: Methionine Metabolism
Organism: Bacillus subterraneus MITOT1
20 reactions and 14 genes.
The model file names no subsystems; reactions are grouped by the subsystem or pathway that their identifiers have in BiGG, VMH, KEGG or MetaCyc, so a group may be only a fragment of its pathway.

- Acetyl-CoA + L-Homoserine <=> CoA + O Acetyl L homoserine in the cytosol. Homoserine O trans acetylase (EC 2.3.1.31), encoded by WP_044391330.1 or WP_044393264.1.
- Hydrogen sulfide + O Acetyl L homoserine => Acetate + H+ + L-Homocysteine in the cytosol. O acetylhomoserine  thiol  lyase (EC 2.5.1.49), encoded by WP_044391330.1 or WP_044392107.1.
- L-Homocysteine + L-Serine => L-Cystathionine + H2O in the cytosol. Cystathionine beta synthase (EC 4.2.1.22), encoded by WP_044394916.1 or WP_052806971.1.
- L-Cystathionine + H2O => 2-Oxobutanoate + L-Cysteine + Ammonium in the cytosol. Cystathionine g lyase (EC 4.4.1.1), encoded by WP_044392107.1.
- L-Cysteine + O Acetyl L homoserine => Acetate + L-Cystathionine + H+ in the cytosol. Metb1 (EC 2.5.1.48), encoded by WP_044392107.1.
- L-Cystathionine + H2O => L-Homocysteine + Ammonium + Pyruvate in the cytosol. Cystathionine b-lyase (EC 4.4.1.8), encoded by WP_044392107.1 or WP_044396644.1.
- S-Adenosyl-L-methionine + L-Homocysteine => S-Adenosyl-L-homocysteine + H+ + L-Methionine in the cytosol. Homocysteine S-methyltransferase (EC 2.1.1.10), encoded by WP_044392996.1.
- S-Adenosyl-L-homocysteine + H2O => Adenine + S-Ribosyl-L-homocysteine in the cytosol. S-adenosylhomocysteine nucleosidase (EC 3.2.2.9), encoded by WP_044391886.1.
- S-Ribosyl-L-homocysteine => 4,5-dihydroxy-2,3-pentanedione + L-Homocysteine in the cytosol. S-ribosylhomocysteine cleavage enzyme (EC 4.4.1.21), encoded by WP_044391888.1.
- 4,5-dihydroxy-2,3-pentanedione => H2O + 4-hydroxy-5-methyl-3(2H)-furanone in the cytosol. 4,5-dihydroxy-2,3-pentanedione cyclization (spontaneous), spontaneous (no gene).
- 5-Methyltetrahydrofolate + L-Homocysteine => H+ + L-Methionine + 5,6,7,8-Tetrahydrofolate in the cytosol. Methionine synthase (EC 2.1.1.13), encoded by WP_044391114.1 or WP_044394101.1.
- ATP + H2O + L-Methionine => S-Adenosyl-L-methionine + Phosphate + Diphosphate in the cytosol. Methionine adenosyltransferase (EC 2.5.1.6), encoded by WP_044395363.1.
- S-Adenosyl-L-methionine + Cytosine <=> S-Adenosyl-L-homocysteine + H+ + 5-Methylcytosine in the cytosol. Cytosine 5 methyltransferase (EC 2.1.1.37), no gene assigned.
- H2O + L-Methionine => 2-Oxobutanoate + Ammonium + Methanethiol in the cytosol. Methionine g lyase (EC 4.4.1.11), encoded by WP_044391837.1 or WP_044392107.1.
- 5-Methyltetrahydrofolate + L-Homocysteine => L-Methionine + 5,6,7,8-Tetrahydrofolate in the cytosol. METS (EC 2.1.1.13), encoded by WP_044391114.1.
- L-Cysteine + O-Succinyl-L-homoserine => L-Cystathionine + H+ + Succinate in the cytosol. O-succinylhomoserine lyase (L-cysteine) (EC 2.5.1.48), encoded by WP_044391330.1 or WP_044392107.1.
- L-Homoserine + Succinyl-CoA => CoA + O-Succinyl-L-homoserine in the cytosol. Homoserine O-succinyltransferase (EC 2.3.1.46), encoded by WP_044393264.1.
- Hydrogen sulfide + O-Succinyl-L-homoserine => L-Homocysteine + Succinate in the cytosol. O succinylhomoserine lyase  H2S (EC 2.5.1.-, 2.5.1.48), encoded by WP_044391116.1.
- Hydrogen sulfide + O-Succinyl-L-homoserine => H+ + L-Homocysteine + Succinate in the cytosol. O-succinylhomoserine lyase (H2S) (EC 2.5.1.48), encoded by WP_044391330.1 or WP_044392107.1.
- H2O + O-Succinyl-L-homoserine => 2-Oxobutanoate + H+ + Ammonium + Succinate in the cytosol. O succinylhomoserine lyase  elimination   reversible (EC 4.2.99.9), encoded by WP_044391116.1 or WP_044392107.1.